Biotin metabolism - Siccibacter colletis
KEGG pathway scol00780
Organism: Siccibacter colletis (Prokaryotes > Bacteria > Enterobacteria > Siccibacter)
Derived from the reference map by orthology, which does not show that the pathway is active here.
Class: Metabolism > Metabolism of cofactors and vitamins

[Pimeloyl-ACP biosynthesis, BioC-BioH pathway, malonyl-ACP => pimeloyl-ACP (module M00572, complete in this genome)]
1. Malonyl-[acyl-carrier protein] => Malonyl-[acp] methyl ester. S-Adenosyl-L-methionine + Malonyl-[acyl-carrier protein] <=> S-Adenosyl-L-homocysteine + Malonyl-[acp] methyl ester (R09543, EC 2.1.1.197). Catalysed by malonyl-CoA O-methyltransferase: bioC (KFZ77_05920).
2. Malonyl-[acp] methyl ester => 3-Ketoglutaryl-[acp] methyl ester. Malonyl-[acp] methyl ester + Malonyl-[acyl-carrier protein] <=> 3-Ketoglutaryl-[acp] methyl ester + CO2 + Acyl-carrier protein (R10115, EC 2.3.1.179, 2.3.1.41). Catalysed by 3-oxoacyl-[acyl-carrier-protein] synthase I: fabB (KFZ77_13740); 3-oxoacyl-[acyl-carrier-protein] synthase II: fabF (KFZ77_07335).
3. 3-Ketoglutaryl-[acp] methyl ester => 3-Hydroxyglutaryl-[acp] methyl ester. 3-Ketoglutaryl-[acp] methyl ester + NADPH + H+ <=> 3-Hydroxyglutaryl-[acp] methyl ester + NADP+ (R10116, EC 1.1.1.100). Catalysed by 3-oxoacyl-[acyl-carrier protein] reductase: fabG (KFZ77_07325).
4. 3-Hydroxyglutaryl-[acp] methyl ester => Enoylglutaryl-[acp] methyl ester. 3-Hydroxyglutaryl-[acp] methyl ester <=> Enoylglutaryl-[acp] methyl ester + H2O (R10117, EC 4.2.1.59). Catalysed by 3-hydroxyacyl-[acyl-carrier-protein] dehydratase: fabZ (KFZ77_03905).
5. Enoylglutaryl-[acp] methyl ester => Glutaryl-[acp] methyl ester. Enoylglutaryl-[acp] methyl ester + NADPH + H+ <=> Glutaryl-[acp] methyl ester + NADP+ (R10118, EC 1.3.1.10). Catalysed by enoyl-[acyl-carrier protein] reductase I: fabI (KFZ77_10575).
6. Glutaryl-[acp] methyl ester => 3-Ketopimeloyl-[acp] methyl ester. Glutaryl-[acp] methyl ester + Malonyl-[acyl-carrier protein] <=> 3-Ketopimeloyl-[acp] methyl ester + CO2 + Acyl-carrier protein (R10119, EC 2.3.1.179, 2.3.1.41). Catalysed by 3-oxoacyl-[acyl-carrier-protein] synthase I: fabB; 3-oxoacyl-[acyl-carrier-protein] synthase II: fabF.
7. 3-Ketopimeloyl-[acp] methyl ester => 3-Hydroxypimeloyl-[acp] methyl ester. 3-Ketopimeloyl-[acp] methyl ester + NADPH + H+ <=> 3-Hydroxypimeloyl-[acp] methyl ester + NADP+ (R10120, EC 1.1.1.100). Catalysed by 3-oxoacyl-[acyl-carrier protein] reductase: fabG.
8. 3-Hydroxypimeloyl-[acp] methyl ester => Enoylpimeloyl-[acp] methyl ester. 3-Hydroxypimeloyl-[acp] methyl ester <=> Enoylpimeloyl-[acp] methyl ester + H2O (R10121, EC 4.2.1.59). Catalysed by 3-hydroxyacyl-[acyl-carrier-protein] dehydratase: fabZ.
9. Enoylpimeloyl-[acp] methyl ester => Pimeloyl-[acyl-carrier protein] methyl ester. Enoylpimeloyl-[acp] methyl ester + NADPH + H+ <=> Pimeloyl-[acyl-carrier protein] methyl ester + NADP+ (R10122, EC 1.3.1.10). Catalysed by enoyl-[acyl-carrier protein] reductase I: fabI.
10. Pimeloyl-[acyl-carrier protein] methyl ester => Pimeloyl-[acyl-carrier protein]. Pimeloyl-[acyl-carrier protein] methyl ester + H2O <=> Pimeloyl-[acyl-carrier protein] + Methanol (R09725, EC 3.1.1.85). Catalysed by pimeloyl-[acyl-carrier protein] methyl ester esterase: bioH (KFZ77_01350).

[Biotin biosynthesis, pimeloyl-ACP/CoA => biotin (module M00123, complete in this genome)]
1. Pimeloyl-[acyl-carrier protein] => 8-Amino-7-oxononanoate. Pimeloyl-[acyl-carrier protein] + L-Alanine <=> 8-Amino-7-oxononanoate + Acyl-carrier protein + CO2 (R10124, EC 2.3.1.47). Catalysed by 8-amino-7-oxononanoate synthase: bioF (KFZ77_05915).
2. New starting compound: Pimeloyl-CoA => 8-Amino-7-oxononanoate. Pimeloyl-CoA + L-Alanine <=> 8-Amino-7-oxononanoate + CoA + CO2 (R03210, EC 2.3.1.47). Catalysed by 8-amino-7-oxononanoate synthase: bioF.
3. 8-Amino-7-oxononanoate => 7,8-Diaminononanoate. S-Adenosyl-L-methionine + 8-Amino-7-oxononanoate <=> S-Adenosyl-4-methylthio-2-oxobutanoate + 7,8-Diaminononanoate (R03231, EC 2.6.1.62). Catalysed by adenosylmethionine---8-amino-7-oxononanoate aminotransferase: bioA (KFZ77_05905).
4. 7,8-Diaminononanoate => Dethiobiotin. ATP + 7,8-Diaminononanoate + CO2 <=> ADP + Orthophosphate + Dethiobiotin (R03182, EC 6.3.3.3). Catalysed by dethiobiotin synthetase: bioD (KFZ77_05925), bioD (KFZ77_08860).
5. Dethiobiotin => Biotin. Dethiobiotin + Sulfur donor + 2 S-Adenosyl-L-methionine + 2 e- + 2 H+ <=> Biotin + 2 L-Methionine + 2 5'-Deoxyadenosine (R01078, EC 2.8.1.6). Catalysed by biotin synthase: bioB (KFZ77_05910).

[Further reactions]
- 8-Amino-7-(carboxyamino)nonanoate => Dethiobiotin. 8-Amino-7-(carboxyamino)nonanoate + ATP <=> Dethiobiotin + ADP + Orthophosphate (R12934, EC 6.3.3.3). Catalysed by dethiobiotin synthetase: bioD.
- Biotin => Biotinyl-5'-AMP. ATP + Biotin <=> Diphosphate + Biotinyl-5'-AMP (R01074, EC 6.3.4.15). Catalysed by BirA family transcriptional regulator, biotin operon repressor / biotin---[acetyl-CoA-carboxylase] ligase: KFZ77_18090.
- Biotinyl-5'-AMP => Holo-[carboxylase]. Biotinyl-5'-AMP + Apo-[carboxylase] <=> AMP + Holo-[carboxylase] (R05145, EC 6.3.4.15). Catalysed by BirA family transcriptional regulator, biotin operon repressor / biotin---[acetyl-CoA-carboxylase] ligase: KFZ77_18090.
- Biotin sulfoxide => Biotin. Biotin sulfoxide + NADPH + H+ <=> Biotin + NADP+ + H2O (R10127, EC 1.-.-.-). Catalysed by biotin/methionine sulfoxide reductase: KFZ77_00735.

[Modules complete in this genome]
- Biotin biosynthesis, pimeloyl-ACP/CoA => biotin (M00123)
- Pimeloyl-ACP biosynthesis, BioC-BioH pathway, malonyl-ACP => pimeloyl-ACP (M00572)
